EMBL GEMs Aquimarina muelleri DSM 19832: Transport, Outer Membrane Porin
Organism: Aquimarina muelleri DSM 19832
57 reactions and 4 genes.
The model file names no subsystems; reactions are grouped by the subsystem or pathway that their identifiers have in BiGG, VMH, KEGG or MetaCyc, so a group may be only a fragment of its pathway.

reaction | equation | compartment | EC | gene rule | PMID
Acetate transport via diffusion (extracellular to periplasm) | Acetate [extracellular space] ⇌ Acetate [periplasm] | several | - | WP_027411828.1 or WP_027411907.1 | -
D-alanyl-D-alanine (DalaDala) transport via diffusion (extracellular to periplasm) | D-Alanyl-D-alanine [extracellular space] ⇌ D-Alanyl-D-alanine [periplasm] | several | - | - | -
GlcNAc-anhMurNAc transport via diffusion (extracellular to periplasm) | N-Acetyl-D-glucosamine(anhydrous)N-Acetylmuramic acid [extracellular space] ⇌ N-Acetyl-D-glucosamine(anhydrous)N-Acetylmuramic acid [periplasm] | several | - | - | -
L-asparagine transport via diffusion (extracellular to periplasm) | L-Asparagine [extracellular space] ⇌ L-Asparagine [periplasm] | several | - | - | -
Arsenite transport via diffusion (extracellular to periplasm) | Arsenite [extracellular space] ⇌ Arsenite [periplasm] | several | - | - | -
Butyrate transport via diffusion (extracellular to periplasm) | Butyrate (n-C4:0) [extracellular space] ⇌ Butyrate (n-C4:0) [periplasm] | several | - | WP_027411828.1 or WP_027411907.1 | -
Calcium (Ca+2) transport via diffusion (extracellular to periplasm) | Calcium [extracellular space] ⇌ Calcium [periplasm] | several | 3.6.3.8 | WP_027411828.1 or WP_027411907.1 | -
Cadmium (Cd+2) transport via diffusion (extracellular to periplasm) | Cadmium [extracellular space] ⇌ Cadmium [periplasm] | several | - | WP_027411828.1 or WP_027411907.1 | -
L-Cysteinylglycine transport via diffusion (extracellular to periplasm) | Cys-Gly [extracellular space] ⇌ Cys-Gly [periplasm] | several | - | - | -
Chloride (Cl-1) transport via diffusion (extracellular to periplasm) | Chloride [extracellular space] ⇌ Chloride [periplasm] | several | - | WP_027411828.1 or WP_027411907.1 | -
CO2 transport via diffusion (extracellular to periplasm) | CO2 [extracellular space] ⇌ CO2 [periplasm] | several | - | WP_027411828.1 or WP_027411907.1 | -
Cobalt (Co+2) transport via diffusion (extracellular to periplasm) | Co2+ [extracellular space] ⇌ Co2+ [periplasm] | several | - | WP_027411828.1 or WP_027411907.1 | -
Copper (Cu+2) transport via diffusion (extracellular to periplasm) | Cu2+ [extracellular space] ⇌ Cu2+ [periplasm] | several | - | WP_027411828.1 or WP_027411907.1 | -
L-cysteine transport via diffusion (extracellular to periplasm) | L-Cysteine [extracellular space] ⇌ L-Cysteine [periplasm] | several | - | - | -
D-Alanine transport via diffusion (extracellular to periplasm) | D-Alanine [extracellular space] ⇌ D-Alanine [periplasm] | several | - | - | -
Decanoate transport via diffusion (extracellular to periplasm) | Decanoate (n-C10:0) [extracellular space] ⇌ Decanoate (n-C10:0) [periplasm] | several | - | - | -
Ethanol transport via diffusion (extracellular to periplasm) | Ethanol [extracellular space] ⇌ Ethanol [periplasm] | several | - | WP_027411828.1 or WP_027411907.1 | -
Iron (II) transport via diffusion (extracellular to periplasm) | Fe2+ [extracellular space] ⇌ Fe2+ [periplasm] | several | - | WP_027411828.1 or WP_027411907.1 | -
Iron (III) transport via diffusion (extracellular to periplasm) | Fe3+ [extracellular space] ⇌ Fe3+ [periplasm] | several | - | WP_027411828.1 or WP_027411907.1 | -
Formate transport via diffusion (extracellular to periplasm) | Formate [extracellular space] ⇌ Formate [periplasm] | several | - | WP_027411828.1 or WP_027411907.1 | -
D-glucose 1-phosphate transport via diffusion | D-Glucose 1-phosphate [extracellular space] ⇌ D-Glucose 1-phosphate [periplasm] | several | - | - | -
Glycero-3-phosphoethanolamine transport via diffusion (extracellular to periplasm) | Sn-Glycero-3-phosphoethanolamine [extracellular space] ⇌ Sn-Glycero-3-phosphoethanolamine [periplasm] | several | - | - | -
D-galactose 1-phosphate transport via diffusion (extracellular to periplasm) | Alpha-D-Galactose 1-phosphate [extracellular space] ⇌ Alpha-D-Galactose 1-phosphate [periplasm] | several | - | - | -
D-galactose transport via diffusion (extracellular to periplasm) | D-Galactose [extracellular space] ⇌ D-Galactose [periplasm] | several | - | - | -
Glucose transport via diffusion (extracellular to periplasm) | D-Glucose [extracellular space] ⇌ D-Glucose [periplasm] | several | - | - | -
D-glucuronat transport via diffusion (extracellular to periplasm) | D-Glucuronate [extracellular space] ⇌ D-Glucuronate [periplasm] | several | - | WP_027411828.1 or WP_027411907.1 | -
L-glutamine transport via diffusion (extracellular to periplasm) | L-Glutamine [extracellular space] ⇌ L-Glutamine [periplasm] | several | - | - | -
Glycerol transport via diffusion (extracellular to periplasm) | Glycerol [extracellular space] ⇌ Glycerol [periplasm] | several | - | WP_027411828.1 or WP_027411907.1 | -
Glutathione transport via diffusion (extracellular to periplasm) | Reduced glutathione [extracellular space] ⇌ Reduced glutathione [periplasm] | several | - | - | -
H2O transport via diffusion (extracellular to periplasm) | H2O [extracellular space] ⇌ H2O [periplasm] | several | - | WP_027411828.1 or WP_027411907.1 or WP_027414205.1 or WP_035087196.1 (can also be spontaneous) | -
Hydrogen transport via diffusion (extracellular to periplasm) | H2 [extracellular space] ⇌ H2 [periplasm] | several | - | WP_027411828.1 or WP_027411907.1 | -
Proton transport via diffusion (extracellular to periplasm) | H+ [extracellular space] ⇌ H+ [periplasm] | several | - | WP_027411828.1 or WP_027411907.1 | -
Hypoxanthine transport via diffusion (extracellular to periplasm) | Hypoxanthine [extracellular space] ⇌ Hypoxanthine [periplasm] | several | - | WP_027411828.1 or WP_027411907.1 | -
L-isoleucine transport via diffusion (extracellular to periplasm) | L-Isoleucine [extracellular space] ⇌ L-Isoleucine [periplasm] | several | - | WP_027411828.1 or WP_027411907.1 | -
Potassium transport via diffusion (extracellular to periplasm) | Potassium [extracellular space] ⇌ Potassium [periplasm] | several | - | WP_027411828.1 or WP_027411907.1 | -
L-alanyl-L-glutamate transport via diffusion (extracellular to periplasm) | L-alanine-L-glutamate [extracellular space] ⇌ L-alanine-L-glutamate [periplasm] | several | - | - | -
L-leucine transport via diffusion (extracellular to periplasm) | L-Leucine [extracellular space] ⇌ L-Leucine [periplasm] | several | - | WP_027411828.1 or WP_027411907.1 | -
L-lysine transport via diffusion (extracellular to periplasm) | L-Lysine [extracellular space] ⇌ L-Lysine [periplasm] | several | - | WP_027411828.1 or WP_027411907.1 | -
Methanol transport via diffusion (extracellular to periplasm) | Methanol [extracellular space] ⇌ Methanol [periplasm] | several | - | WP_027411828.1 or WP_027411907.1 | -
Magnesium (Mg+2) transport via diffusion (extracellular to periplasm) | Magnesium [extracellular space] ⇌ Magnesium [periplasm] | several | - | WP_027411828.1 or WP_027411907.1 | -
Nitrious oxide transport via diffusion (extracellular to periplasm) | Nitrous oxide [extracellular space] ⇌ Nitrous oxide [periplasm] | several | - | - | -
Sodium transport via diffusion (extracellular to periplasm) | Sodium [extracellular space] ⇌ Sodium [periplasm] | several | - | WP_027411828.1 or WP_027411907.1 | -
Ammonia transport via diffusion (extracellular to periplasm) | Ammonium [extracellular space] ⇌ Ammonium [periplasm] | several | - | WP_027411828.1 or WP_027411907.1 (can also be spontaneous) | -
Nickel transport via diffusion (extracellular to periplasm) | Nickel [extracellular space] ⇌ Nickel [periplasm] | several | - | WP_027411828.1 or WP_027411907.1 | -
Nitrite transport via diffusion (extracellular to periplasm) | Nitrite [extracellular space] ⇌ Nitrite [periplasm] | several | - | WP_027411828.1 or WP_027411907.1 | -
Nitrate transport via diffusion (extracellular to periplasm) | Nitrate [extracellular space] ⇌ Nitrate [periplasm] | several | - | WP_027411828.1 or WP_027411907.1 | -
Nitric oxide transport via diffusion (extracellular to periplasm) | Nitric oxide [extracellular space] ⇌ Nitric oxide [periplasm] | several | - | - | -
Octanoate transport via diffusion (extracellular to periplasm) | Octanoate (n-C8:0) [extracellular space] ⇌ Octanoate (n-C8:0) [periplasm] | several | - | - | -
Phosphate transport via diffusion (extracellular to periplasm) | Phosphate [extracellular space] ⇌ Phosphate [periplasm] | several | - | WP_027411828.1 or WP_027411907.1 | -
Propionate transport via diffusion | Propionate (n-C3:0) [extracellular space] ⇌ Propionate (n-C3:0) [periplasm] | several | - | WP_027411828.1 or WP_027411907.1 | -
L-Prolinylglycine transport via diffusion (extracellular to periplasm) | L-Prolinylglycine [extracellular space] ⇌ L-Prolinylglycine [periplasm] | several | - | - | -
Putrescine transport via diffusion (extracellular to periplasm) | Putrescine [extracellular space] ⇌ Putrescine [periplasm] | several | - | - | -
Pyruvate transport via diffusion (extracellular to periplasm) | Pyruvate [extracellular space] ⇌ Pyruvate [periplasm] | several | - | WP_027411828.1 or WP_027411907.1 | -
Sulfate transport via diffusion (extracellular to periplasm) | Sulfate [extracellular space] ⇌ Sulfate [periplasm] | several | - | WP_027411828.1 or WP_027411907.1 | -
Taurine transport via diffusion (extracellular to periplasm) | Taurine [extracellular space] ⇌ Taurine [periplasm] | several | - | WP_027411828.1 or WP_027411907.1 | -
L-valine transport via diffusion (extracellular to periplasm) | L-Valine [extracellular space] ⇌ L-Valine [periplasm] | several | - | WP_027411828.1 or WP_027411907.1 | -
Zinc (Zn+2) transport via diffusion (extracellular to periplasm) | Zinc [extracellular space] ⇌ Zinc [periplasm] | several | - | WP_027411828.1 or WP_027411907.1 | -

Genes: WP_027411828.1, WP_027411907.1, WP_027414205.1, WP_035087196.1